Valine, leucine and isoleucine degradation - Dermacoccus nishinomiyaensis
KEGG pathway dni00280
Organism: Dermacoccus nishinomiyaensis (Prokaryotes > Bacteria > Actinomycetota > Dermacoccus)
The steps and any description are KEGG's general ones. This genome's genes are matched to them by orthology.
Class: Metabolism > Amino acid metabolism

Leucine degradation, leucine => acetoacetate + acetyl-CoA (module M00036, partly present):
Step 1: L-Leucine <=> 4-Methyl-2-oxopentanoate. L-Leucine + 2-Oxoglutarate <=> 4-Methyl-2-oxopentanoate + L-Glutamate (R01090, EC 2.6.1.42). Catalysed by branched-chain amino acid aminotransferase: HX89_05145, HX89_06715.
Step 2: 4-Methyl-2-oxopentanoate + Enzyme N6-(lipoyl)lysine => [Dihydrolipoyllysine-residue (2-methylpropanoyl)transferase] S-(3-methylbutanoyl)dihydrolipoyllysine. 4-Methyl-2-oxopentanoate + Thiamin diphosphate <=> 3-Methyl-1-hydroxybutyl-ThPP + CO2 (R07601, EC 1.2.4.4). Catalysed by 2-oxoisovalerate dehydrogenase E1 component subunit alpha: HX89_02110; 2-oxoisovalerate dehydrogenase E1 component subunit beta: HX89_02115. Then: 3-Methyl-1-hydroxybutyl-ThPP + Enzyme N6-(lipoyl)lysine <=> [Dihydrolipoyllysine-residue (2-methylpropanoyl)transferase] S-(3-methylbutanoyl)dihydrolipoyllysine + Thiamin diphosphate (R07602, EC 1.2.4.4). Catalysed by 2-oxoisovalerate dehydrogenase E1 component subunit alpha: HX89_02110; 2-oxoisovalerate dehydrogenase E1 component subunit beta: HX89_02115.
Step 3: [Dihydrolipoyllysine-residue (2-methylpropanoyl)transferase] S-(3-methylbutanoyl)dihydrolipoyllysine => 3-Methylbutanoyl-CoA + Enzyme N6-(dihydrolipoyl)lysine. 3-Methylbutanoyl-CoA + Enzyme N6-(dihydrolipoyl)lysine <=> CoA + [Dihydrolipoyllysine-residue (2-methylpropanoyl)transferase] S-(3-methylbutanoyl)dihydrolipoyllysine (R04097, EC 2.3.1.168). Catalysed by 2-oxoisovalerate dehydrogenase E2 component (dihydrolipoyl transacylase): HX89_02120.
Step 4: Enzyme N6-(dihydrolipoyl)lysine => Enzyme N6-(lipoyl)lysine. Enzyme N6-(dihydrolipoyl)lysine + NAD+ <=> Enzyme N6-(lipoyl)lysine + NADH + H+ (R07618, EC 1.8.1.4). Catalysed by dihydrolipoyl dehydrogenase: HX89_08695.
Step 5: From the product of step 3: 3-Methylbutanoyl-CoA => 3-Methylcrotonyl-CoA. 3-Methylbutanoyl-CoA + FAD <=> 3-Methylcrotonyl-CoA + FADH2 (R04095, EC 1.3.8.7). Catalysed by acyl-CoA dehydrogenase: HX89_02065, HX89_09260.
Step 6: 3-Methylcrotonyl-CoA => 3-Methylglutaconyl-CoA. ATP + 3-Methylcrotonyl-CoA + HCO3- <=> ADP + Orthophosphate + 3-Methylglutaconyl-CoA (R04138, EC 6.4.1.4). Catalysed by 3-methylcrotonyl-CoA carboxylase alpha subunit: HX89_03180; 3-methylcrotonyl-CoA carboxylase beta subunit: HX89_03185.
Step 7: 3-Methylglutaconyl-CoA <=> (S)-3-Hydroxy-3-methylglutaryl-CoA. Reaction R02085. No gene is listed for this step.
Step 8: (S)-3-Hydroxy-3-methylglutaryl-CoA => Acetoacetate. Reaction R01360. No gene is listed for this step.

Propanoyl-CoA metabolism, propanoyl-CoA => succinyl-CoA (module M00741, partly present):
Step 1: Propanoyl-CoA => (S)-Methylmalonyl-CoA. ATP + Propanoyl-CoA + HCO3- <=> ADP + Orthophosphate + (S)-Methylmalonyl-CoA (R01859, EC 6.4.1.3). Catalysed by acetyl-CoA/propionyl-CoA/long-chain acyl-CoA carboxylase, biotin carboxylase, biotin carboxyl carrier protein: HX89_10505; acetyl-CoA/propionyl-CoA carboxylase carboxyl transferase subunit: HX89_08990; propionyl-CoA/long-chain acyl-CoA carboxylase carboxyl transferase subunit: HX89_10435; acyl-CoA carboxylase epsilon subunit: HX89_10440.
Step 2: (S)-Methylmalonyl-CoA <=> (R)-Methylmalonyl-CoA. (R)-Methylmalonyl-CoA <=> (S)-Methylmalonyl-CoA (R02765, EC 5.1.99.1). Catalysed by methylmalonyl-CoA/ethylmalonyl-CoA epimerase: HX89_04935.
Step 3: (R)-Methylmalonyl-CoA <=> Succinyl-CoA (R00833, EC 5.4.99.2). Catalysed by methylmalonyl-CoA mutase, N-terminal domain: HX89_10585.

Further reactions:
* 3-Methyl-2-oxobutanoic acid + Thiamin diphosphate => 2-Methyl-1-hydroxypropyl-ThPP. 3-Methyl-2-oxobutanoic acid + Thiamin diphosphate <=> 2-Methyl-1-hydroxypropyl-ThPP + CO2 (R07599, EC 1.2.4.4). Catalysed by 2-oxoisovalerate dehydrogenase E1 component subunit alpha: HX89_02110; 2-oxoisovalerate dehydrogenase E1 component subunit beta: HX89_02115.
* 2-Methyl-1-hydroxypropyl-ThPP + Enzyme N6-(lipoyl)lysine <=> [Dihydrolipoyllysine-residue (2-methylpropanoyl)transferase] S-(2-methylpropanoyl)dihydrolipoyllysine + Thiamin diphosphate (R07600, EC 1.2.4.4). Catalysed by 2-oxoisovalerate dehydrogenase E1 component subunit alpha: HX89_02110; 2-oxoisovalerate dehydrogenase E1 component subunit beta: HX89_02115.
* (S)-3-Methyl-2-oxopentanoic acid + Thiamin diphosphate => 2-Methyl-1-hydroxybutyl-ThPP. (S)-3-Methyl-2-oxopentanoic acid + Thiamin diphosphate <=> 2-Methyl-1-hydroxybutyl-ThPP + CO2 (R07603, EC 1.2.4.4). Catalysed by 2-oxoisovalerate dehydrogenase E1 component subunit alpha: HX89_02110; 2-oxoisovalerate dehydrogenase E1 component subunit beta: HX89_02115.
* Enzyme N6-(lipoyl)lysine + 2-Methyl-1-hydroxybutyl-ThPP => [Dihydrolipoyllysine-residue (2-methylpropanoyl)transferase] S-(2-methylbutanoyl)dihydrolipoyllysine + Thiamin diphosphate. 2-Methyl-1-hydroxybutyl-ThPP + Enzyme N6-(lipoyl)lysine <=> [Dihydrolipoyllysine-residue (2-methylpropanoyl)transferase] S-(2-methylbutanoyl)dihydrolipoyllysine + Thiamin diphosphate (R07604, EC 1.2.4.4). Catalysed by 2-oxoisovalerate dehydrogenase E1 component subunit alpha: HX89_02110; 2-oxoisovalerate dehydrogenase E1 component subunit beta: HX89_02115.
* [Dihydrolipoyllysine-residue (2-methylpropanoyl)transferase] S-(2-methylbutanoyl)dihydrolipoyllysine => (S)-2-Methylbutanoyl-CoA + Enzyme N6-(dihydrolipoyl)lysine. (S)-2-Methylbutanoyl-CoA + Enzyme N6-(dihydrolipoyl)lysine <=> CoA + [Dihydrolipoyllysine-residue (2-methylpropanoyl)transferase] S-(2-methylbutanoyl)dihydrolipoyllysine (R03174, EC 2.3.1.168). Catalysed by 2-oxoisovalerate dehydrogenase E2 component (dihydrolipoyl transacylase): HX89_02120.
* (S)-2-Methylbutanoyl-CoA => 2-Methylbut-2-enoyl-CoA. (S)-2-Methylbutanoyl-CoA + Acceptor <=> 2-Methylbut-2-enoyl-CoA + Reduced acceptor (R03172, EC 1.3.8.5, 1.3.8.7). Catalysed by acyl-CoA dehydrogenase: HX89_02065, HX89_09260; short-chain 2-methylacyl-CoA dehydrogenase: HX89_03175.
* 2-Methylbut-2-enoyl-CoA => (2S,3S)-3-Hydroxy-2-methylbutanoyl-CoA. (2S,3S)-3-Hydroxy-2-methylbutanoyl-CoA <=> 2-Methylbut-2-enoyl-CoA + H2O (R04204, EC 4.2.1.17). Catalysed by enoyl-CoA hydratase: HX89_05010.
* 2-Methylacetoacetyl-CoA => Propanoyl-CoA + Acetyl-CoA. Propanoyl-CoA + Acetyl-CoA <=> CoA + 2-Methylacetoacetyl-CoA (R00927, EC 2.3.1.16). Catalysed by acetyl-CoA acyltransferase: HX89_06530.
* Acetyl-CoA <=> Acetoacetyl-CoA. 2 Acetyl-CoA <=> CoA + Acetoacetyl-CoA (R00238, EC 2.3.1.16, 2.3.1.9). Catalysed by acetyl-CoA C-acetyltransferase: HX89_03600, HX89_04940, HX89_11155; acetyl-CoA acyltransferase: HX89_06530.
* [Dihydrolipoyllysine-residue (2-methylpropanoyl)transferase] S-(2-methylpropanoyl)dihydrolipoyllysine => 2-Methylpropanoyl-CoA + Enzyme N6-(dihydrolipoyl)lysine. 2-Methylpropanoyl-CoA + Enzyme N6-(dihydrolipoyl)lysine <=> CoA + [Dihydrolipoyllysine-residue (2-methylpropanoyl)transferase] S-(2-methylpropanoyl)dihydrolipoyllysine (R02662, EC 2.3.1.168). Catalysed by 2-oxoisovalerate dehydrogenase E2 component (dihydrolipoyl transacylase): HX89_02120.
* 2-Methylpropanoyl-CoA => 2-Methylprop-2-enoyl-CoA. 2-Methylpropanoyl-CoA + Acceptor <=> 2-Methylprop-2-enoyl-CoA + Reduced acceptor (R02661, EC 1.3.8.5, 1.3.8.7). Catalysed by acyl-CoA dehydrogenase: HX89_02065, HX89_09260; short-chain 2-methylacyl-CoA dehydrogenase: HX89_03175.
* 2-Methylprop-2-enoyl-CoA => (S)-3-Hydroxyisobutyryl-CoA. 2-Methylprop-2-enoyl-CoA + H2O <=> (S)-3-Hydroxyisobutyryl-CoA (R04224, EC 4.2.1.17). Catalysed by enoyl-CoA hydratase: HX89_05010.
* (S)-3-Hydroxyisobutyrate <=> (S)-Methylmalonate semialdehyde. (S)-3-Hydroxyisobutyrate + NAD+ <=> (S)-Methylmalonate semialdehyde + NADH + H+ (R05066, EC 1.1.1.31). Catalysed by 3-hydroxyisobutyrate dehydrogenase: HX89_01180.
* 3-Methylcrotonyl-CoA <=> 3-Hydroxyisovaleryl-CoA. 3-Hydroxyisovaleryl-CoA <=> 3-Methylcrotonyl-CoA + H2O (R04137, EC 4.2.1.17). Catalysed by enoyl-CoA hydratase: HX89_05010.
* Acetoacetate <=> Acetoacetyl-CoA. Succinyl-CoA + Acetoacetate <=> Succinate + Acetoacetyl-CoA (R00410, EC 2.8.3.5). Catalysed by 3-oxoacid CoA-transferase subunit A: HX89_12005; 3-oxoacid CoA-transferase subunit B: HX89_11985.
* L-Valine <=> 3-Methyl-2-oxobutanoic acid. L-Valine + 2-Oxoglutarate <=> 3-Methyl-2-oxobutanoic acid + L-Glutamate (R01214, EC 2.6.1.42). Catalysed by branched-chain amino acid aminotransferase: HX89_05145, HX89_06715.
* 2-Methyl-3-oxopropanoate => Propanoyl-CoA. 2-Methyl-3-oxopropanoate + CoA + NAD+ <=> Propanoyl-CoA + CO2 + NADH + H+ (R00922, EC 1.2.1.27). Catalysed by malonate-semialdehyde dehydrogenase (acetylating) / methylmalonate-semialdehyde dehydrogenase: HX89_01185.
* L-Isoleucine <=> (S)-3-Methyl-2-oxopentanoic acid. L-Isoleucine + 2-Oxoglutarate <=> (S)-3-Methyl-2-oxopentanoic acid + L-Glutamate (R02199, EC 2.6.1.42). Catalysed by branched-chain amino acid aminotransferase: HX89_05145, HX89_06715.
* L-3-Aminoisobutanoate <=> (S)-Methylmalonate semialdehyde. L-3-Aminoisobutanoate + 2-Oxoglutarate <=> (S)-Methylmalonate semialdehyde + L-Glutamate (R04188, EC 2.6.1.22). Catalysed by 4-aminobutyrate aminotransferase / (S)-3-amino-2-methylpropionate transaminase / 5-aminovalerate transaminase: HX89_12920.
